Target: SLC17A6
Organism: Homo sapiens
Evidence: text mining, prediction, high-throughput screens or automatic expansion of pathway diagrams; not curated as such by hand
Identifier: Q9P2U8
Protein name: Vesicular glutamate transporter 2

Text-mined or predicted regulation:
- LMX1B (LIM homeobox transcription factor 1-beta) induces transcription of SLC17A6 [ExTRI; PMID 22397680]
- SP1 (Transcription factor Sp1) induces transcription of SLC17A6 [ExTRI; PMID 18440316]
- Transcription factors without a cited paper, each regulates transcription of SLC17A6: CTCF, EGR1, FOXA1, GATA2, GATA3, MITF, PRDM14, TFAP2C [PAZAR, DoRothEA confidence D]; REST [ENCODE-proximal]; STAT1 [HOCOMOCO, JASPAR, PAZAR, DoRothEA confidence C]

Intercellular roles and location: cell surface ligand, intracellular, plasma membrane, receptor, transmembrane, transporter